RNA biosynthesis > transcriptional regulation > transcription factor (E2F)
Setaria viridis, MapMan bin assignment (PLAZA 5.0)

Identifier: 15.5.10
Parent bin: RNA biosynthesis > transcriptional regulation

Genes assigned to this bin (6):
LOC117856529, LOC117865924, LOC117838603, LOC117851407, LOC117865341, LOC117865813
